A KEGG organism pathway
Organism: Bombus bifarius (two-form bumblebee) (Eukaryotes > Animals > Insects > Hymenoptera)
Projected from a reference pathway through KEGG orthologs, so not all of it need apply to this organism.

Reaction sequence 1
(1) L-Glutamate => 4-Aminobutanoate. L-Glutamate <=> 4-Aminobutanoate + CO2 (R00261, EC 4.1.1.15). Catalysed by glutamate decarboxylase: Gad1 (117216347).
(2) 4-Aminobutanoate <=> Succinate semialdehyde. 4-Aminobutanoate + 2-Oxoglutarate <=> Succinate semialdehyde + L-Glutamate (R01648, EC 2.6.1.19). Catalysed by 4-aminobutyrate aminotransferase / (S)-3-amino-2-methylpropionate transaminase: 117207277, Gabat (117212865).
(3) Succinate semialdehyde => Succinate. Succinate semialdehyde + NAD+ + H2O <=> Succinate + NADH + H+ (R00713, EC 1.2.1.24). Catalysed by succinate-semialdehyde dehydrogenase: Ssadh (117205260).

Further reactions
L-Glutamate <=> Ammonia + 2-Oxoglutarate. L-Glutamate + NAD+ + H2O <=> 2-Oxoglutarate + Ammonia + NADH + H+ (R00243, EC 1.4.1.3). Catalysed by glutamate dehydrogenase (NAD(P)+): Gdh (117209480).
L-Glutamine + 2-Oxoglutarate => L-Glutamate. 2 L-Glutamate + NAD+ <=> L-Glutamine + 2-Oxoglutarate + NADH + H+ (R00093, EC 1.4.1.14). Catalysed by glutamate synthase (NADH): 117208172.
L-Glutamate <=> Ammonia + 2-Oxoglutarate. L-Glutamate + NADP+ + H2O <=> 2-Oxoglutarate + Ammonia + NADPH + H+ (R00248, EC 1.4.1.3). Catalysed by glutamate dehydrogenase (NAD(P)+): Gdh.
L-Glutamate => L-Glutamine. ATP + L-Glutamate + Ammonia <=> ADP + Orthophosphate + L-Glutamine (R00253, EC 6.3.1.2). Catalysed by glutamine synthetase: Gs2 (117204869).
L-Glutamine => Ammonia + L-Glutamate. L-Glutamine + H2O <=> L-Glutamate + Ammonia (R00256, EC 3.5.1.2, 6.3.5.5). Catalysed by glutaminase: GLS (117207215); carbamoyl-phosphate synthase / aspartate carbamoyltransferase / dihydroorotase: rudimentary (117216456).
L-Glutamine => Carbamoyl phosphate. 2 ATP + L-Glutamine + HCO3- + H2O <=> 2 ADP + Orthophosphate + L-Glutamate + Carbamoyl phosphate (R00575, EC 6.3.5.5). Catalysed by carbamoyl-phosphate synthase / aspartate carbamoyltransferase / dihydroorotase: rudimentary.
2-Oxoglutaramate => 2-Oxoglutarate. 2-Oxoglutaramate + H2O <=> 2-Oxoglutarate + Ammonia (R00269, EC 3.5.1.3). Catalysed by omega-amidase: 117215445.
L-Glutamine => D-Glucosamine 6-phosphate. L-Glutamine + D-Fructose 6-phosphate <=> L-Glutamate + D-Glucosamine 6-phosphate (R00768, EC 2.6.1.16). Catalysed by glutamine---fructose-6-phosphate transaminase (isomerizing): 117207353.
L-Glutamine => 5-Phosphoribosylamine. 5-Phosphoribosylamine + Diphosphate + L-Glutamate <=> L-Glutamine + 5-Phospho-alpha-D-ribose 1-diphosphate + H2O (R01072, EC 2.4.2.14). Catalysed by amidophosphoribosyltransferase: 117208117.
(S)-1-Pyrroline-5-carboxylate <=> L-Glutamate. (S)-1-Pyrroline-5-carboxylate + NAD+ + 2 H2O <=> L-Glutamate + NADH + H+ (R00707, EC 1.2.1.88). Catalysed by 1-pyrroline-5-carboxylate dehydrogenase: P5CDh1 (117208835).
(S)-1-Pyrroline-5-carboxylate <=> L-Glutamate. (S)-1-Pyrroline-5-carboxylate + NADP+ + 2 H2O <=> L-Glutamate + NADPH + H+ (R00708, EC 1.2.1.88). Catalysed by 1-pyrroline-5-carboxylate dehydrogenase: P5CDh1.
L-Alanine <=> Pyruvate. L-Alanine + 2-Oxoglutarate <=> Pyruvate + L-Glutamate (R00258, EC 2.6.1.2). Catalysed by alanine transaminase: 117214260.
L-Alanine => Pyruvate. L-Alanine + Glyoxylate <=> Pyruvate + Glycine (R00369, EC 2.6.1.44). Catalysed by alanine-glyoxylate transaminase / (R)-3-amino-2-methylpropionate-pyruvate transaminase: 117214042; alanine-glyoxylate transaminase / serine-glyoxylate transaminase / serine-pyruvate transaminase: Agxt (117208949).
2-Oxosuccinamate => Oxaloacetate. 2-Oxosuccinamate + H2O <=> Oxaloacetate + Ammonia (R00348, EC 3.5.1.3). Catalysed by omega-amidase: 117215445.
L-Aspartate <=> Oxaloacetate. L-Aspartate + 2-Oxoglutarate <=> Oxaloacetate + L-Glutamate (R00355, EC 2.6.1.1). Catalysed by aspartate aminotransferase, cytoplasmic: Got1 (117205644); aspartate aminotransferase, mitochondrial: Got2 (117210710).
D-Aspartate => Oxaloacetate. D-Aspartate + H2O + Oxygen <=> Oxaloacetate + Ammonia + Hydrogen peroxide (R00359, EC 1.4.3.1). Catalysed by D-aspartate oxidase: Daao1 (117211159).
L-Aspartate <=> L-Asparagine. ATP + L-Aspartate + L-Glutamine + H2O <=> AMP + Diphosphate + L-Asparagine + L-Glutamate (R00578, EC 6.3.5.4). Catalysed by asparagine synthase (glutamine-hydrolysing): AsnS (117216219).
L-Aspartate => N6-(1,2-Dicarboxyethyl)-AMP. GTP + IMP + L-Aspartate <=> GDP + Orthophosphate + N6-(1,2-Dicarboxyethyl)-AMP (R01135, EC 6.3.4.4). Catalysed by adenylosuccinate synthase: Adss (117208498).
N6-(1,2-Dicarboxyethyl)-AMP => Fumarate. N6-(1,2-Dicarboxyethyl)-AMP <=> Fumarate + AMP (R01083, EC 4.3.2.2). Catalysed by adenylosuccinate lyase: Adsl (117217287).
L-Aspartate => N-Carbamoyl-L-aspartate. Carbamoyl phosphate + L-Aspartate <=> Orthophosphate + N-Carbamoyl-L-aspartate (R01397, EC 2.1.3.2). Catalysed by carbamoyl-phosphate synthase / aspartate carbamoyltransferase / dihydroorotase: rudimentary.
L-Aspartate => N-(L-Arginino)succinate. ATP + L-Citrulline + L-Aspartate <=> AMP + Diphosphate + N-(L-Arginino)succinate (R01954, EC 6.3.4.5). Catalysed by argininosuccinate synthase: Ass (117206065).

This pathway is Alanine, aspartate and glutamate metabolism - Bombus bifarius (two-form bumblebee).
KEGG pathway bbif00250
Class: Metabolism > Amino acid metabolism

Modules complete in this genome
GABA (gamma-Aminobutyrate) shunt (M00027)
